A KEGG organism pathway
Organism: Phocoena phocoena (harbor porpoise) (Eukaryotes > Animals > Mammals > Artiodactyla)
The steps and any description are KEGG's general ones. This genome's genes are matched to them by orthology.
Only part of this genome's gene assignments is listed here.

## Interactions and regulation (reference wiring, genes placed by orthology)
* Key: -> activation, -| inhibition, => induced expression, =| repressed expression, --- binding, -+- dissociation, ..> indirect effect, -/- lost interaction, ... state change.
* AKT1/AKT3/AKT2 -> PDE3B
* PDE3B -| 3',5'-Cyclic AMP
* 3',5'-Cyclic AMP -> PRKACA/PRKACB
* PRKACA/PRKACB -> CREB1 group (CREB1, ATF2, ATF4, CREB3L4, CREB3L3, CREB3, CREB3L1, CREB3L2, CREB5); ITPR1/ITPR2; PFKFB1; the complex of PHKB group (PHKB, PHKA1, PHKA2, PHKG1, PHKG2) + CALM1 group (CALM1, CALML4, CALM2, CALM3, 136118552 [CALM], 136119304 [CALM], 136129271 [CALM]) (phosphorylation)
* PRKACA/PRKACB -| SIK2; GYS2/GYS1; PKM (phosphorylation)
* PRKACA/PRKACB -> PPP4R3A group (PPP4R3A, PPP4R3B, PPP4C, 136132057 [SMEK], 136142028 [SMEK]); PRKAA1 group (PRKAA1, PRKAA2, PRKAB2, PRKAB1, PRKAG3, PRKAG2, PRKAG1) (indirect effect)
* CREB1 group ... CREB1 group
* PPP4R3A group -| CRTC2 (dephosphorylation)
* CRTC2 ... CRTC2
* SIK2 -| CRTC2 (phosphorylation)
* PRKAA1 group -| ACACA/ACACB (phosphorylation)
* the complex of PHKB group + CALM1 group -> PYGL/PYGM/PYGB (phosphorylation)
* the complex of CREB1 group + CRTC2 + EP300/CREBBP => PPARGC1A; SIK1; G6PC2/G6PC1/G6PC3; PCK2/PCK1; CPT1A/CPT1B/CPT1C
* PPARGC1A ... PPARGC1A
* SIK1 -| CRTC2 (phosphorylation)
* GCG -> GCGR
* GCGR -> GNAS/136134397 [GNAS]; GNAQ
* GNAQ -> PLCB2 group (PLCB2, PLCB3, PLCB1, PLCB4)
* PLCB2 group -> D-myo-Inositol 1,4,5-trisphosphate
* D-myo-Inositol 1,4,5-trisphosphate -> ITPR1/ITPR2
* GNAS/136134397 [GNAS] -> ADCY2
* ADCY2 -> 3',5'-Cyclic AMP
* Calcium cation -> CAMK2A group (CAMK2A, CAMK2D, CAMK2B, CAMK2G); PPP3CA group (PPP3CA, PPP3CC, PPP3CB, PPP3R2, PPP3R1)
* PPP3CA group -> CRTC2 (dephosphorylation)
* CAMK2A group -> FOXO1 (phosphorylation, indirect effect)
* FOXO1 ... FOXO1
* the complex of PPARGC1A + PPARA => G6PC2/G6PC1/G6PC3; PCK2/PCK1; CPT1A/CPT1B/CPT1C
* the complex of PPARGC1A + FOXO1 => G6PC2/G6PC1/G6PC3; PCK2/PCK1; CPT1A/CPT1B/CPT1C
* Malonyl-CoA -| CPT1A/CPT1B/CPT1C
* PRMT1 -> FOXO1
* beta-D-Fructose 2,6-bisphosphate -> PFKP/PFKL/PFKM
* beta-D-Fructose 2,6-bisphosphate -| FBP2/FBP1

## Genes
* PDHA2 (136123692): pyruvate dehydrogenase E1 component subunit alpha [K00161; EC 1.2.4.1]
* PDHA1 (136142379): pyruvate dehydrogenase E1 component subunit alpha [K00161; EC 1.2.4.1]
* PDHB (136128895): pyruvate dehydrogenase E1 component subunit beta [K00162; EC 1.2.4.1]
* PYGL (136118091): glycogen phosphorylase [K00688; EC 2.4.1.1]
* PYGM (136126281): glycogen phosphorylase [K00688; EC 2.4.1.1]
* PYGB (136135019): glycogen phosphorylase [K00688; EC 2.4.1.1]
* GYS2 (136130333): glycogen synthase [K00693; EC 2.4.1.11]
* GYS1 (136140972): glycogen synthase [K00693; EC 2.4.1.11]
* PFKP (136118593): 6-phosphofructokinase 1 [K00850; EC 2.7.1.11]
* PFKL (136122939): 6-phosphofructokinase 1 [K00850; EC 2.7.1.11]
* PFKM (136130381): 6-phosphofructokinase 1 [K00850; EC 2.7.1.11]
* PHKG1 (136134381): phosphorylase kinase gamma subunit [K00871; EC 2.7.11.19]
* PHKG2 (136135010): phosphorylase kinase gamma subunit [K00871; EC 2.7.11.19]
* PKM (136118165): pyruvate kinase [K00873; EC 2.7.1.40]
* G6PC2 (136126056): glucose-6-phosphatase [K01084; EC 3.1.3.9]
* G6PC1 (136138496): glucose-6-phosphatase [K01084; EC 3.1.3.9]
* G6PC3 (136138660): glucose-6-phosphatase [K01084; EC 3.1.3.9]
* PCK2 (136118016): phosphoenolpyruvate carboxykinase (GTP) [K01596; EC 4.1.1.32]
* PCK1 (136134346): phosphoenolpyruvate carboxykinase (GTP) [K01596; EC 4.1.1.32]
* PGAM2 (136128149): 2,3-bisphosphoglycerate-dependent phosphoglycerate mutase [K01834; EC 5.4.2.11]
* PGAM1 (136136141): 2,3-bisphosphoglycerate-dependent phosphoglycerate mutase [K01834; EC 5.4.2.11]
* ACACB (136132437): acetyl-CoA carboxylase / biotin carboxylase 2 [K01946; EC 6.4.1.2, 6.3.4.14, 2.1.3.15]
* CALM1 (136117914): calmodulin [K02183]
* 136118552: calmodulin [K02183]
* CALML4 (136118664): calmodulin [K02183]
* 136119304: calmodulin [K02183]
* 136129271: calmodulin [K02183]
* CALM2 (136133470): calmodulin [K02183]
* CALM3 (136140392): calmodulin [K02183]
* FBP2 (136124061): fructose-1,6-bisphosphatase I [K03841; EC 3.1.3.11]
* FBP1 (136124068): fructose-1,6-bisphosphatase I [K03841; EC 3.1.3.11]
* PRKACA (136120671): protein kinase A [K04345; EC 2.7.11.11]
* PRKACB (136126694): protein kinase A [K04345; EC 2.7.11.11]
* PPP3CA (136123619): serine/threonine-protein phosphatase 2B catalytic subunit [K04348; EC 3.1.3.16]
* PPP3CC (136124059): serine/threonine-protein phosphatase 2B catalytic subunit [K04348; EC 3.1.3.16]
* PPP3CB (136136626): serine/threonine-protein phosphatase 2B catalytic subunit [K04348; EC 3.1.3.16]
* ATF4 (136130502): cyclic AMP-dependent transcription factor ATF-4 [K04374]
* ATF2 (136125549): cyclic AMP-dependent transcription factor ATF-2 [K04450]
* AKT1 (136118632): RAC serine/threonine-protein kinase [K04456; EC 2.7.11.1]
* AKT3 (136136354): RAC serine/threonine-protein kinase [K04456; EC 2.7.11.1]
* AKT2 (136141045): RAC serine/threonine-protein kinase [K04456; EC 2.7.11.1]
* EP300 (136130599): E1A/CREB-binding protein [K04498; EC 2.3.1.48]
* CREBBP (136135641): E1A/CREB-binding protein [K04498; EC 2.3.1.48]
* CAMK2A (136121299): calcium/calmodulin-dependent protein kinase (CaM kinase) II [K04515; EC 2.7.11.17]
* CAMK2D (136123608): calcium/calmodulin-dependent protein kinase (CaM kinase) II [K04515; EC 2.7.11.17]
* CAMK2B (136128256): calcium/calmodulin-dependent protein kinase (CaM kinase) II [K04515; EC 2.7.11.17]
* CAMK2G (136136284): calcium/calmodulin-dependent protein kinase (CaM kinase) II [K04515; EC 2.7.11.17]
* GCGR (136138357): glucagon receptor [K04583]
* GNAS (136134396): guanine nucleotide-binding protein G(s) subunit alpha [K04632]
* 136134397: guanine nucleotide-binding protein G(s) subunit alpha [K04632]
* GNAQ (136124484): guanine nucleotide-binding protein G(q) subunit alpha [K04634]
* ITPR1 (136130051): inositol 1,4,5-triphosphate receptor type 1 [K04958]
* ITPR2 (136130544): inositol 1,4,5-triphosphate receptor type 2 [K04959]
* GCG (136125838): (RefSeq) pro-glucagon isoform X1 [K05259]
* PLCB2 (136119099): phosphatidylinositol phospholipase C, beta [K05858; EC 3.1.4.11]
* PLCB3 (136127414): phosphatidylinositol phospholipase C, beta [K05858; EC 3.1.4.11]
* PLCB1 (136134846): phosphatidylinositol phospholipase C, beta [K05858; EC 3.1.4.11]
* PLCB4 (136135183): phosphatidylinositol phospholipase C, beta [K05858; EC 3.1.4.11]
* CREB1 (136125547): cyclic AMP-responsive element-binding protein 1 [K05870]
* PPP3R2 (136124698): serine/threonine-protein phosphatase 2B regulatory subunit [K06268]
* PPP3R1 (136133443): serine/threonine-protein phosphatase 2B regulatory subunit [K06268]
* PHKB (136140284): phosphorylase kinase alpha/beta subunit [K07190]
* PHKA1 (136142729): phosphorylase kinase alpha/beta subunit [K07190]
* PHKA2 (136142748): phosphorylase kinase alpha/beta subunit [K07190]
* PRKAA1 (136121676): 5'-AMP-activated protein kinase, catalytic alpha subunit [K07198; EC 2.7.11.31]
* PRKAA2 (136138806): 5'-AMP-activated protein kinase, catalytic alpha subunit [K07198; EC 2.7.11.31]
* PRKAB2 (136127057): 5'-AMP-activated protein kinase, regulatory beta subunit [K07199]
* PRKAB1 (136132836): 5'-AMP-activated protein kinase, regulatory beta subunit [K07199]
* PRKAG3 (136125792): 5'-AMP-activated protein kinase, regulatory gamma subunit [K07200]
* PRKAG2 (136128240): 5'-AMP-activated protein kinase, regulatory gamma subunit [K07200]
* PRKAG1 (136130844): 5'-AMP-activated protein kinase, regulatory gamma subunit [K07200]
* FOXO1 (136137478): forkhead box protein O1 [K07201]
* PPARGC1A (136123383): alpha peroxisome proliferator-activated receptor gamma coactivator 1-alpha [K07202]
* PPARA (136130766): peroxisome proliferator-activated receptor alpha [K07294]
* SLC2A1 (136120150): MFS transporter, SP family, solute carrier family 2 (facilitated glucose transporter), member 1 [K07299]
* SLC2A2 (136122875): MFS transporter, SP family, solute carrier family 2 (facilitated glucose transporter), member 2 [K07593]
* ADCY2 (136121362): adenylate cyclase 2 [K08042; EC 4.6.1.1]
* CPT1A (136126837): carnitine O-palmitoyltransferase 1, liver isoform [K08765; EC 2.3.1.21]
* CREB5 (136128131): cyclic AMP-responsive element-binding protein 5 [K09047]
* CREB3L4 (136121119): cyclic AMP-responsive element-binding protein 3 [K09048]
* CREB3L3 (136121305): cyclic AMP-responsive element-binding protein 3 [K09048]
* CREB3 (136124848): cyclic AMP-responsive element-binding protein 3 [K09048]
* CREB3L1 (136126798): cyclic AMP-responsive element-binding protein 3 [K09048]
* CREB3L2 (136128143): cyclic AMP-responsive element-binding protein 3 [K09048]
* ACACA (136138551): acetyl-CoA carboxylase / biotin carboxylase 1 [K11262; EC 6.4.1.2, 6.3.4.14, 2.1.3.15]
* SIRT1 (136135927): NAD-dependent protein deacetylase sirtuin 1 [K11411; EC 2.3.1.286]
* PRMT1 (136140622): type I protein arginine methyltransferase [K11434; EC 2.1.1.319]
* GCK (136128127): glucokinase [K12407; EC 2.7.1.2]
* PDE3B (136126524): cGMP-inhibited 3',5'-cyclic phosphodiesterase B [K13296; EC 3.1.4.17]
* PPP4C (136134455): serine/threonine-protein phosphatase 4 catalytic subunit [K15423; EC 3.1.3.16]
* SIK2 (136126593): serine/threonine-protein kinase SIK2 [K16311; EC 2.7.11.1]
* CRTC2 (136126307): CREB-regulated transcription coactivator 2 [K16333]
* PPP4R3A (136119047): protein phosphatase 4 regulatory subunit 3 [K17491]
* 136132057: protein phosphatase 4 regulatory subunit 3 [K17491]
* PPP4R3B (136133462): protein phosphatase 4 regulatory subunit 3 [K17491]
* 136142028: protein phosphatase 4 regulatory subunit 3 [K17491]
* SIK1 (136122334): serine/threonine-protein kinase SIK1 [K19008; EC 2.7.11.1]
* PFKFB1 (136142632): 6-phosphofructo-2-kinase / fructose-2,6-biphosphatase 1 [K19028; EC 2.7.1.105, 3.1.3.46]
* CPT1B (136130771): carnitine O-palmitoyltransferase 1, muscle isoform [K19523; EC 2.3.1.21]
* CPT1C (136140362): carnitine O-palmitoyltransferase 1, brain isoform [K19524; EC 2.3.1.21]

Name of this pathway: Glucagon signaling pathway - Phocoena phocoena (harbor porpoise)
KEGG pathway pphc04922
Class: Organismal Systems > Endocrine system
